Organism: Paracoccus aminovorans. Proteins placed by automatic annotation (unreviewed entries).

Sub-pathway: (R)-pantoate from 3-methyl-2-oxobutanoate
Step 1 of 2: 3-methyl-2-oxobutanoate hydroxymethyltransferase (EC 2.1.2.11). Genes: panB (SAMN04488021_14321, A0A1I3DYG3)
  (6R)-5,10-methylene-5,6,7,8-tetrahydrofolate + 3-methyl-2-oxobutanoate + H2O = 2-dehydropantoate + (6S)-5,6,7,8-tetrahydrofolate [RHEA:11824]

Sub-pathway: (R)-pantothenate from (R)-pantoate and beta-alanine
Step 1 of 1: pantoate--beta-alanine ligase (AMP-forming) (EC 6.3.2.1). Genes: panC (SAMN04488021_14320, A0A1I3DYG9)
  (R)-pantoate + beta-alanine + ATP = (R)-pantothenate + AMP + diphosphate + H(+) [RHEA:10912]

Pathway: (R)-pantothenate biosynthesis (cofactor biosynthesis) in Paracoccus aminovorans.
